EMBL GEMs Lentimicrobium saccharophilum TBC1: Citric Acid Cycle
Organism: Lentimicrobium saccharophilum TBC1
8 reactions and 10 genes.
The model file names no subsystems; reactions are grouped by the subsystem or pathway that their identifiers have in BiGG, VMH, KEGG or MetaCyc, so a group may be only a fragment of its pathway.

- Coenzyme A + S Succinyldihydrolipoamide -> Succinyl-CoA + Dihydrolipoamide in the cytosol. Oxoglutarate dehydrogenase (dihydrolipoamide S-succinyltransferase) (EC 2.3.1.61), encoded by WP_062041135.1.
- ATP + Coenzyme A + Succinate <-> ADP + Phosphate + Succinyl-CoA in the cytosol. Succinyl-CoA synthetase (ADP-forming) (EC 6.2.1.5), encoded by WP_062038906.1 and WP_062044193.1.
- Fumarate + H2O <-> L-Malate in the cytosol. Fumarase (EC 4.2.1.2), encoded by WP_062037608.1.
- L-Malate + Nicotinamide adenine dinucleotide <-> H+ + Nicotinamide adenine dinucleotide - reduced + Oxaloacetate in the cytosol. Malate dehydrogenase (EC 1.1.1.37), encoded by WP_062037273.1 or WP_062042547.1.
- Acetyl-CoA + H2O + Oxaloacetate -> Citrate + Coenzyme A + H+ in the cytosol. Citrate synthase (EC 2.3.3.3), encoded by WP_062045288.1.
- Citrate <-> Isocitrate in the cytosol. Aconitase (EC 4.2.1.3), encoded by WP_062038967.1.
- Isocitrate + Nicotinamide adenine dinucleotide phosphate <-> 2-Oxoglutarate + CO2 + Nicotinamide adenine dinucleotide phosphate - reduced in the cytosol. Isocitrate dehydrogenase (NADP) (EC 1.1.1.42), encoded by WP_062045289.1.
- 2-Oxoglutarate + H+ -> CO2 + Succinic semialdehyde in the cytosol. 2 oxoglutarate decarboxylase (EC 4.1.1.71), encoded by WP_062041308.1.